AMP biosynthesis via de novo pathway in Bradyrhizobium rifense

Class: Purine metabolism. Proteins placed by automatic annotation (unreviewed entries).

Sub-pathway: AMP from IMP
Step 1 of 2: adenylosuccinate synthase (EC 6.3.4.4). Genes: purA (FXB40_09430, A0A5D3KM38)
  IMP + L-aspartate + GTP = N(6)-(1,2-dicarboxyethyl)-AMP + GDP + phosphate + 2 H(+) [RHEA:15753]
Step 2 of 2: adenylosuccinate lyase (EC 4.3.2.2). Genes: FXB40_15425 (A0A5D3KRI2)
  N(6)-(1,2-dicarboxyethyl)-AMP = fumarate + AMP [RHEA:16853]
  (2S)-2-[5-amino-1-(5-phospho-beta-D-ribosyl)imidazole-4-carboxamido]succinate = 5-amino-1-(5-phospho-beta-D-ribosyl)imidazole-4-carboxamide + fumarate [RHEA:23920]
